A KEGG organism pathway
Organism: Euwallacea fornicatus (polyphagous shot-hole borer) (Eukaryotes > Animals > Insects > Coleoptera)
The steps and any description are KEGG's general ones. This genome's genes are matched to them by orthology.
Only part of this genome's gene assignments is listed here.

[Reaction sequence 1 (genes listed for only part of it)]
(1) Ammonia => L-Glutamine. ATP + L-Glutamate + Ammonia <=> ADP + Orthophosphate + L-Glutamine (R00253, EC 6.3.1.2). Catalysed by glutamine synthetase: Gs2 (136344752).
(2) L-Glutamine => Carbamoyl phosphate. 2 ATP + L-Glutamine + HCO3- + H2O <=> 2 ADP + Orthophosphate + L-Glutamate + Carbamoyl phosphate (R00575, EC 6.3.5.5). Catalysed by carbamoyl-phosphate synthase / aspartate carbamoyltransferase / dihydroorotase: rudimentary (136343423).
(3) Carbamoyl phosphate => L-Citrulline. Reaction R01398.
(4) L-Citrulline => N-(L-Arginino)succinate. ATP + L-Citrulline + L-Aspartate <=> AMP + Diphosphate + N-(L-Arginino)succinate (R01954, EC 6.3.4.5). Catalysed by argininosuccinate synthase: Ass (136349105).
(5) N-(L-Arginino)succinate => L-Arginine. N-(L-Arginino)succinate <=> Fumarate + L-Arginine (R01086, EC 4.3.2.1). Catalysed by argininosuccinate lyase: Argl (136348675).
(6) L-Arginine => CO2 + Ammonia. Reaction R13308.

[Further reactions]
- N-Acetylornithine => L-Ornithine. N-Acetylornithine + H2O <=> Acetate + L-Ornithine (R00669, EC 3.5.1.14). Catalysed by aminoacylase: 136343289.
- L-Arginine => L-Ornithine + Urea. L-Arginine + H2O <=> L-Ornithine + Urea (R00551, EC 3.5.3.1). Catalysed by arginase: arg (136339341).
- L-Glutamate <=> Ammonia. L-Glutamate + NAD+ + H2O <=> 2-Oxoglutarate + Ammonia + NADH + H+ (R00243, EC 1.4.1.3). Catalysed by glutamate dehydrogenase (NAD(P)+): Gdh (136345435).
- L-Glutamate <=> Ammonia. L-Glutamate + NADP+ + H2O <=> 2-Oxoglutarate + Ammonia + NADPH + H+ (R00248, EC 1.4.1.3). Catalysed by glutamate dehydrogenase (NAD(P)+): Gdh.
- L-Arginine <=> L-Citrulline. 2 L-Arginine + 4 Oxygen + 3 NADPH + 3 H+ <=> 2 Nitric oxide + 2 L-Citrulline + 3 NADP+ + 4 H2O (R00557, EC 1.14.13.39). Catalysed by nitric-oxide synthase, brain: Nos (136348708).
- L-Glutamine => Ammonia. L-Glutamine + H2O <=> L-Glutamate + Ammonia (R00256, EC 3.5.1.2, 6.3.5.5). Catalysed by glutaminase: GLS (136350395); carbamoyl-phosphate synthase / aspartate carbamoyltransferase / dihydroorotase: rudimentary.
- 2-Oxoglutarate => L-Glutamate. L-Alanine + 2-Oxoglutarate <=> Pyruvate + L-Glutamate (R00258, EC 2.6.1.2). Catalysed by alanine transaminase: 136339071.
- 2-Oxoglutarate => L-Glutamate. L-Aspartate + 2-Oxoglutarate <=> Oxaloacetate + L-Glutamate (R00355, EC 2.6.1.1). Catalysed by aspartate aminotransferase, cytoplasmic: Got1 (136342205); aspartate aminotransferase, mitochondrial: Got2 (136340789).

Name of this pathway: Arginine biosynthesis - Euwallacea fornicatus (polyphagous shot-hole borer)
KEGG pathway efor00220
Class: Metabolism > Amino acid metabolism
